Galactose metabolism in Cytobacillus oceanisediminis

Class: Carbohydrate metabolism. Proteins placed by automatic annotation (unreviewed entries).

Member: galactokinase (EC 2.7.1.6). Genes: galK (IQ19_05010, A0A562J887)
  alpha-D-galactose + ATP = alpha-D-galactose 1-phosphate + ADP + H(+) [RHEA:13553]
Member: UDP-glucose--hexose-1-phosphate uridylyltransferase (EC 2.7.7.12). Genes: galT (IQ19_05011, A0A562J8P4)
  alpha-D-galactose 1-phosphate + UDP-alpha-D-glucose = alpha-D-glucose 1-phosphate + UDP-alpha-D-galactose [RHEA:13989]
Member: UDP-glucose 4-epimerase (EC 5.1.3.2). Genes: IQ19_05009 (A0A562J7V4), IQ19_00510 (A0A562K6L5)
  UDP-alpha-D-glucose = UDP-alpha-D-galactose [RHEA:22168]
